MapMan bin: Nutrient uptake > metal homeostasis > iron > long-distance iron transport > ferric-citrate complex transporter (FRD)
Species: Spirodela polyrhiza
Database: MapMan bin assignment (PLAZA 5.0)
Identifier: 25.4.2.5.1
Parent bin: Nutrient uptake > metal homeostasis > iron > long-distance iron transport

Genes assigned to this bin (1):
- Spipo24G0014600
